Organism: Chitinophaga parva. Proteins placed by automatic annotation (unreviewed entries).

Sub-pathway: thiamine phosphate from 4-amino-2-methyl-5-diphosphomethylpyrimidine and 4-methyl-5-(2-phosphoethyl)-thiazole
Step 1 of 1: thiamine phosphate synthase (EC 2.5.1.3). Genes: thiE (DCC81_15120, A0A2T7BH53)
  2-[(2R,5Z)-2-carboxy-4-methylthiazol-5(2H)-ylidene]ethyl phosphate + 4-amino-2-methyl-5-(diphosphooxymethyl)pyrimidine + 2 H(+) = thiamine phosphate + CO2 + diphosphate [RHEA:47844]
  4-methyl-5-(2-phosphooxyethyl)-thiazole + 4-amino-2-methyl-5-(diphosphooxymethyl)pyrimidine + H(+) = thiamine phosphate + diphosphate [RHEA:22328]
  2-(2-carboxy-4-methylthiazol-5-yl)ethyl phosphate + 4-amino-2-methyl-5-(diphosphooxymethyl)pyrimidine + 2 H(+) = thiamine phosphate + CO2 + diphosphate [RHEA:47848]

Sub-pathway: thiamine diphosphate from thiamine phosphate
Step 1 of 1: thiamine-phosphate kinase (EC 2.7.4.16). Genes: thiL (DCC81_01420, A0A2T7BKJ5)
  thiamine phosphate + ATP = thiamine diphosphate + ADP [RHEA:15913]

Not placed at a step:
Member: phosphomethylpyrimidine synthase (EC 4.1.99.17). Genes: thiC (DCC81_15105, A0A2T7BH39)
  5-amino-1-(5-phospho-beta-D-ribosyl)imidazole + S-adenosyl-L-methionine = 4-amino-2-methyl-5-(phosphooxymethyl)pyrimidine + CO + 5'-deoxyadenosine + formate + L-methionine + 3 H(+) [RHEA:24840]
Member: thiazole synthase (EC 2.8.1.10). Genes: thiG (DCC81_15125, A0A2T7BH49)
  [ThiS sulfur-carrier protein]-C-terminal-Gly-aminoethanethioate + 2-iminoacetate + 1-deoxy-D-xylulose 5-phosphate = [ThiS sulfur-carrier protein]-C-terminal Gly-Gly + 2-[(2R,5Z)-2-carboxy-4-methylthiazol-5(2H)-ylidene]ethyl phosphate + 2 H2O + H(+) [RHEA:26297]

Pathway: thiamine diphosphate biosynthesis (cofactor biosynthesis) in Chitinophaga parva.
